Pathway: Tyrosine metabolism - Periweissella cryptocerci
KEGG pathway wei00350
Organism: Periweissella cryptocerci (Prokaryotes > Bacteria > Bacilli > Periweissella)
The steps and any description are KEGG's general ones. This genome's genes are matched to them by orthology.
Only part of this genome's gene assignments is listed here.
Class: Metabolism > Amino acid metabolism

Reactions
- 3,4-Dihydroxyphenylethyleneglycol <=> 3,4-Dihydroxymandelaldehyde. 3,4-Dihydroxyphenylethyleneglycol + NAD+ <=> 3,4-Dihydroxymandelaldehyde + NADH + H+ (R04880, EC 1.1.1.1). Catalysed by acetaldehyde dehydrogenase / alcohol dehydrogenase: adhE (EQG49_09640); alcohol dehydrogenase, propanol-preferring: adhP (EQG49_08100).
